Pentose phosphate pathway - Hominenteromicrobium mulieris
KEGG pathway hmb00030
Organism: Hominenteromicrobium mulieris (Prokaryotes > Bacteria > Clostridia > Hominenteromicrobium)
The steps and any description are KEGG's general ones. This genome's genes are matched to them by orthology.
Only part of this genome's gene assignments is listed here.
Class: Metabolism > Carbohydrate metabolism

Pentose phosphate pathway (Pentose phosphate cycle) (module M00004, partly present)
Step 1: beta-D-Glucose 6-phosphate => D-Glucono-1,5-lactone 6-phosphate. Reaction R02736 or R10907.
Step 2: D-Glucono-1,5-lactone 6-phosphate => 6-Phospho-D-gluconate. D-Glucono-1,5-lactone 6-phosphate + H2O <=> 6-Phospho-D-gluconate (R02035, EC 3.1.1.31). Catalysed by 6-phosphogluconolactonase: ACI0CA_13145.
Step 3: 6-Phospho-D-gluconate => D-Ribulose 5-phosphate. Reaction R01528 or R10221.
Step 4: D-Ribulose 5-phosphate <=> D-Xylulose 5-phosphate (R01529, EC 5.1.3.1). Catalysed by ribulose-phosphate 3-epimerase: rpe (ACI0CA_15465).
Step 5: From the product of step 3: D-Ribulose 5-phosphate <=> D-Ribose 5-phosphate. D-Ribose 5-phosphate <=> D-Ribulose 5-phosphate (R01056, EC 5.3.1.6). Catalysed by ribose 5-phosphate isomerase B: rpiB (ACI0CA_06340).
Step 6: D-Ribose 5-phosphate + D-Xylulose 5-phosphate <=> Sedoheptulose 7-phosphate + D-Glyceraldehyde 3-phosphate. Sedoheptulose 7-phosphate + D-Glyceraldehyde 3-phosphate <=> D-Ribose 5-phosphate + D-Xylulose 5-phosphate (R01641, EC 2.2.1.1). Catalysed by transketolase: ACI0CA_07790, ACI0CA_07795.
Step 7: Sedoheptulose 7-phosphate + D-Glyceraldehyde 3-phosphate <=> D-Erythrose 4-phosphate + D-Fructose 6-phosphate. Reaction R08575.
Step 8: D-Erythrose 4-phosphate + D-Xylulose 5-phosphate <=> D-Fructose 6-phosphate + D-Glyceraldehyde 3-phosphate. D-Fructose 6-phosphate + D-Glyceraldehyde 3-phosphate <=> D-Erythrose 4-phosphate + D-Xylulose 5-phosphate (R01067, EC 2.2.1.1). Catalysed by transketolase: ACI0CA_07790, ACI0CA_07795.
Step 9: D-Fructose 6-phosphate <=> alpha-D-Glucose 6-phosphate. Reaction R13199.
Step 10: alpha-D-Glucose 6-phosphate <=> beta-D-Glucose 6-phosphate. Reaction R02739.

Formaldehyde assimilation, ribulose monophosphate pathway (module M00345, partly present)
Step 1: D-Ribulose 5-phosphate + Formaldehyde <=> D-arabino-Hex-3-ulose 6-phosphate. Reaction R05338.
Step 2: D-arabino-Hex-3-ulose 6-phosphate <=> D-Fructose 6-phosphate. Reaction R05339.
Step 3: D-Fructose 6-phosphate => D-Fructose 1,6-bisphosphate. ATP + D-Fructose 6-phosphate <=> ADP + D-Fructose 1,6-bisphosphate (R00756, EC 2.7.1.11). Catalysed by 6-phosphofructokinase 1: pfkA (ACI0CA_06045).
Step 4: D-Fructose 1,6-bisphosphate <=> D-Glyceraldehyde 3-phosphate. D-Fructose 1,6-bisphosphate <=> Glycerone phosphate + D-Glyceraldehyde 3-phosphate (R01068, EC 4.1.2.13). Catalysed by fructose-bisphosphate aldolase, class II: fba (ACI0CA_09145).
